Streptomycin biosynthesis - Cronobacter dublinensis
KEGG pathway cdm00521
Organism: Cronobacter dublinensis (Prokaryotes > Bacteria > Enterobacteria > Cronobacter)
The steps and any description are KEGG's general ones. This genome's genes are matched to them by orthology.
Class: Metabolism > Biosynthesis of other secondary metabolites

Streptomycin is an aminocyclitol-aminoglycoside antibiotic produced by Streptomyces griseus. Streptomycin consists of aminocyclitol (streptidine), 6-deoxyhexose (streptose), and N-methyl-L-glucosamine moieties, which are formed by independent biosynthetic pathways. All of the moieties are derived from D-glucose. The streptidine moiety is synthesized via myo-inositol, which is then oxidized at C-1 and transaminated to give scyllo-inosamine. After phosphorylation, the compound is transamidinated by arginine. The same procedure is repeated at the C-3 position. The streptose moiety is made from D-glucose via a dTDP-glucose pathway. The exact biosynthetic route for the N-methyl-L-glucosamine moiety is unknown, though the biosynthetic gene cluster have been proposed.

## dTDP-L-Rha biosynthesis, Glc-1P => dTDP-L-Rha (module M00793, partly present)
1. D-Glucose 1-phosphate => dTDP-glucose. dTTP + D-Glucose 1-phosphate <=> Diphosphate + dTDP-glucose (R02328, EC 2.7.7.24). Catalysed by glucose-1-phosphate thymidylyltransferase: AFK67_13175, AFK67_01265.
2. dTDP-glucose => dTDP-4-oxo-6-deoxy-D-glucose. dTDP-glucose <=> dTDP-4-oxo-6-deoxy-D-glucose + H2O (R06513, EC 4.2.1.46). Catalysed by dTDP-glucose 4,6-dehydratase: AFK67_13180, AFK67_01260.
3. dTDP-4-oxo-6-deoxy-D-glucose => dTDP-4-dehydro-beta-L-rhamnose. Reaction R06514. No gene is listed for this step.
4. dTDP-4-dehydro-beta-L-rhamnose => dTDP-L-rhamnose. Reaction R02777. No gene is listed for this step.

## Further reactions
D-Glucose 1-phosphate <=> D-Glucose 6-phosphate (R08639, EC 5.4.2.2). Catalysed by phosphoglucomutase: AFK67_06210.
1D-myo-Inositol 3-phosphate => myo-Inositol. 1D-myo-Inositol 3-phosphate + H2O <=> myo-Inositol + Orthophosphate (R01187, EC 3.1.3.25). Catalysed by myo-inositol-1(or 4)-monophosphatase: AFK67_15240.
myo-Inositol => 2,4,6/3,5-Pentahydroxycyclohexanone. myo-Inositol + NAD+ <=> 2,4,6/3,5-Pentahydroxycyclohexanone + NADH + H+ (R01183, EC 1.1.1.18). Catalysed by myo-inositol 2-dehydrogenase / D-chiro-inositol 1-dehydrogenase: AFK67_04525.
D-Glucose => D-Glucose 6-phosphate. ATP + D-Glucose <=> ADP + D-Glucose 6-phosphate (R00299, EC 2.7.1.2). Catalysed by glucokinase: glk (AFK67_14620).
